Pathway: Glycosaminoglycan biosynthesis - chondroitin sulfate / dermatan sulfate - Branchiostoma belcheri (Belcher's lancelet)
KEGG pathway bbel00532
Organism: Branchiostoma belcheri (Belcher's lancelet) (Eukaryotes > Animals > other Chordates > Cephalochordates)
Genes are placed on KEGG's reference pathway by orthology. The organism may not use every step.
Class: Metabolism > Glycan biosynthesis and metabolism

[Glycosaminoglycan biosynthesis, chondroitin sulfate backbone (module M00058, complete in this genome)]
1. (Gal)2 (GlcA)1 (Xyl)1 (Ser)1 => (Gal)2 (GalNAc)1 (GlcA)1 (Xyl)1 (Ser)1. UDP-N-acetyl-D-galactosamine + G00157 <=> UDP + G00158 (R05929, EC 2.4.1.174). Catalysed by chondroitin sulfate N-acetylgalactosaminyltransferase 1/2: 109485484.
2. (Gal)2 (GalNAc)1 (GlcA)1 (Xyl)1 (Ser)1 => (Gal)2 (GalNAc)1 (GlcA)2 (Xyl)1 (Ser)1. UDP-D-glucuronate + G00158 <=> UDP + G00159 (R05931, EC 2.4.1.226). Catalysed by chondroitin polymerizing factor 2: 109488319; chondroitin sulfate synthase: 109461969.
3. (Gal)2 (GalNAc)1 (GlcA)2 (Xyl)1 (Ser)1 => (Gal)2 (GalNAc)2 (GlcA)2 (Xyl)1 (Ser)1. UDP-N-acetyl-D-galactosamine + G00159 <=> UDP + G00160 (R05932, EC 2.4.1.175). Catalysed by chondroitin sulfate synthase: 109461969.

[Glycosaminoglycan biosynthesis, linkage tetrasaccharide (module M00057, partly present)]
1. [Protein]-L-serine => (Xyl)1 (Ser)1. UDP-D-xylose + [Protein]-L-serine <=> UDP + G00154 (R05925, EC 2.4.2.26). Catalysed by protein xylosyltransferase: 109481534.
2. (Xyl)1 (Ser)1 => (Gal)1 (Xyl)1 (Ser)1. UDP-D-galactose + G00154 <=> UDP + G00155 (R05926, EC 2.4.1.133). Catalysed by xylosylprotein 4-beta-galactosyltransferase: 109482916.
3. (Gal)1 (Xyl)1 (Ser)1 => (Gal)2 (Xyl)1 (Ser)1. Reaction R05927. No gene is listed for this step.
4. (Gal)2 (Xyl)1 (Ser)1 => (Gal)2 (GlcA)1 (Xyl)1 (Ser)1. UDP-D-glucuronate + G00156 <=> UDP + G00157 (R05928, EC 2.4.1.135). Catalysed by galactosylgalactosylxylosylprotein 3-beta-glucuronosyltransferase 3: 109470262.

[Further reactions]
* Chondroitin <=> Dermatan (R04104, EC 5.1.3.19). Catalysed by chondroitin-glucuronate 5-epimerase: 109473321.

[Other genes on the map]
* 109468952: carbohydrate sulfotransferase 11-like [K01017; EC 2.8.2.5]
* 109462661: carbohydrate sulfotransferase 1-like [K01020; EC 2.8.2.17]
* 109486888: chondroitin 4-sulfotransferase 13 [K07779; EC 2.8.2.5]
* 109470576: carbohydrate sulfotransferase 14-like [K08105; EC 2.8.2.35]
* 109464225: carbohydrate sulfotransferase 15-like [K08106; EC 2.8.2.33]
* 109469316: carbohydrate sulfotransferase 15-like [K08106; EC 2.8.2.33]
* 109473883: carbohydrate sulfotransferase 15-like [K08106; EC 2.8.2.33]
* 109478427: carbohydrate sulfotransferase 15-like [K08106; EC 2.8.2.33]

[Modules complete in this genome]
* Glycosaminoglycan biosynthesis, chondroitin sulfate backbone (M00058)
